# Secondary metabolism > terpenoids > carotenoid biosynthesis > carotenes > lycopene epsilon cyclase (LCY-e)

Organism: Salvia bowleyana
Source: MapMan bin assignment (PLAZA 5.0)

Genes assigned to this bin (1):
- SalBow1G4112

Identifier: 9.1.6.1.5
Parent bin: Secondary metabolism > terpenoids > carotenoid biosynthesis > carotenes
